EMBL GEMs Lyngbya aestuarii BL J: Anaplerotic Reactions
Organism: Lyngbya aestuarii BL J
4 reactions and 4 genes.
The model file names no subsystems; reactions are grouped by the subsystem or pathway that their identifiers have in BiGG, VMH, KEGG or MetaCyc, so a group may be only a fragment of its pathway.

reaction | equation | compartment | EC | gene rule | PMID
Malic enzyme (NADP) | L-Malate + NADP+ -> CO2 + NADPH + Pyruvate | cytosol | 1.1.1.40 | WP_023067259.1 | -
Inorganic diphosphatase | H2O + Diphosphate -> H+ + 2 Phosphate | cytosol | 3.6.1.1 | WP_023067850.1 or WP_023068433.1 | -
Inorganic triphosphatase | H2O + Inorganic triphosphate -> H+ + Phosphate + Diphosphate | cytosol | 3.6.1.25 | WP_023068433.1 | -
Phosphoenolpyruvate carboxylase | CO2 + H2O + Phosphoenolpyruvate -> H+ + Oxaloacetate + Phosphate | cytosol | 4.1.1.31 | WP_023068654.1 | -